Glutathione metabolism in Camarhynchus parvulus

Class: Sulfur metabolism. Proteins placed by automatic annotation (unreviewed entries).

Member: gamma-glutamyltransferase (EC 2.3.2.2); glutathione gamma-glutamate hydrolase (EC 3.4.19.13). Genes: GGT5 (A0A8C3MNT9), ENSCPVG00000010675.2 (A0A8C3QA29)
  an N-terminal (5-L-glutamyl)-[peptide] + an alpha-amino acid = 5-L-glutamyl amino acid + an N-terminal L-alpha-aminoacyl-[peptide] [RHEA:23904]
  glutathione + H2O = L-cysteinylglycine + L-glutamate [RHEA:28807]
  an S-substituted glutathione + H2O = an S-substituted L-cysteinylglycine + L-glutamate [RHEA:59468]
